Pathway: Peroxisome - Halobaculum sp. CBA1158
KEGG pathway hacb04146
Organism: Halobaculum sp. CBA1158 (Prokaryotes > Archaea > Methanobacteriota > Halobaculum)
The steps and any description are KEGG's general ones. This genome's genes are matched to them by orthology.
Class: Cellular Processes > Transport and catabolism

Peroxisomes are essential organelles that play a key role in redox signalling and lipid homeostasis. They contribute to many crucial metabolic processes such as fatty acid oxidation, biosynthesis of ether lipids and free radical detoxification. The biogenesis of peroxisomes starts with the early peroxins PEX3, PEX16 and PEX19 and proceeds via several steps. The import of membrane proteins into peroxisomes needs PEX19 for recognition, targeting and insertion via docking at PEX3. Matrix proteins in the cytosol are recognized by peroxisomal targeting signals (PTS) and transported to the docking complex at the peroxisomal membrane. Peroxisomes' deficiencies lead to severe and often fatal inherited peroxisomal disorders (PD). PDs are usually classified in two groups. The first group is disorders of peroxisome biogenesis which include Zellweger syndrome, and the second group is single peroxisomal enzyme deficiencies.

[Genes]
* Hbl1158_11605: long-chain fatty acid--CoA ligase [K01897; EC 6.2.1.3]
* Hbl1158_14555: long-chain fatty acid--CoA ligase [K01897; EC 6.2.1.3]
* mvk (Hbl1158_09420): mevalonate kinase [K00869; EC 2.7.1.36]
* Hbl1158_09860: alanine--glyoxylate aminotransferase family protein [K00830; EC 2.6.1.44, 2.6.1.45, 2.6.1.51]
* icd (Hbl1158_05790): isocitrate dehydrogenase (NADP(+)) [K00031; EC 1.1.1.42]
* sod (Hbl1158_09555): superoxide dismutase [K04564; EC 1.15.1.1]
* sod (Hbl1158_09725): superoxide dismutase [K04564; EC 1.15.1.1]
